Lipopolysaccharide biosynthesis in Bacteroides fragilis ERR2230137
Subsystem of AGORA2 Bacteroides fragilis ERR2230137, a genome-scale metabolic model of Bacteroides fragilis ERR2230137, version 2.01. It holds 30 reactions and 11 genes.

1. 3-deoxy-D-manno-octulosonic-acid 8-phosphate synthease, reversible (KDOPSr), EC 2.5.1.55
   D-Arabinose 5-phosphate + Water + Phosphoenolpyruvate <-> 3-Deoxy-D-manno-octulosonate 8-phosphate + hydrogenphosphate  (cytosol)
   Genes: ERR2230137.contigs.RAST.CDS.1931
   MetaNetX MNXR3176

2. 3-deoxy-manno-octulosonate-8-phosphatase (KDOPP), EC 3.1.3.45
   Water + 3-Deoxy-D-manno-octulosonate 8-phosphate -> 3-Deoxy-D-manno-2-octulosonate + hydrogenphosphate  (cytosol)
   Genes: ERR2230137.contigs.RAST.CDS.2590
   MetaNetX MNXR3175

3. 3-deoxy-manno-octulosonate cytidylyltransferase (KDOCT2), EC 2.7.7.38
   CTP + 3-Deoxy-D-manno-2-octulosonate -> CMP-3-deoxy-D-manno-octulosonate + Diphosphate  (cytosol)
   Genes: ERR2230137.contigs.RAST.CDS.3945
   MetaNetX MNXR69298

4. 3-deoxy-D-manno-octulosonic acid transferase (CDOSKT), EC 2.4.99.13
   CMP-3-deoxy-D-manno-octulosonate + KDO-lipid IV(A) <-> CMP + proton + KDO(2)-lipid IV(A)  (cytosol)
   MetaNetX MNXR3620

5. Endotoxin Synthesis (lauroyl transferase) (EDTXS1), EC 2.3.1.-
   Dodecanoyl-ACP (n-C12:0ACP) + KDO(2)-lipid IV(A) -> acyl carrier protein + KDO(2)-lipid IV(A) with laurate  (cytosol)
   Genes: ERR2230137.contigs.RAST.CDS.3463
   MetaNetX MNXR37169

6. Endotoxin Synthesis (myristoyl transferase) (EDTXS2), EC 2.3.1.-
   KDO(2)-lipid IV(A) with laurate + Myristoyl-ACP (n-C14:0ACP) -> acyl carrier protein + KDO(2)-lipid (A)  (cytosol)
   MetaNetX MNXR26675

7. heptosyltransferase I (LPS core synthesis) (HEPT1), EC 2.4.1.-
   ADP-L-glycero-D-manno-heptose + KDO(2)-lipid (A) -> ADP + proton + heptosyl-kdo2-lipidA  (cytosol)
   MetaNetX MNXR2941

8. heptosyltransferase II (LPS core synthesis) (HEPT2), EC 2.4.1.-
   ADP-L-glycero-D-manno-heptose + heptosyl-kdo2-lipidA -> ADP + proton + heptosyl-heptosyl-kdo2-lipidA  (cytosol)
   MetaNetX MNXR2942

9. LPS heptose kinase I (LPS core synthesis) (HEPK1), EC 2.7.1.166
   ATP + heptosyl-heptosyl-kdo2-lipidA -> ADP + proton + phospho-heptosyl-heptosyl-kdo2-lipidA  (cytosol)
   MetaNetX MNXR69227

10. heptosyltransferase III (LPS core synthesis) (HEPT3), EC 2.4.1.-
   ADP-L-glycero-D-manno-heptose + phospho-heptosyl-heptosyl-kdo2-lipidA -> ADP + proton + heptosyl-phospho-heptosyl-heptosyl-kdo2-lipidA  (cytosol)
   MetaNetX MNXR83108

11. LPS heptose kinase II (LPS core synthesis) (HEPK2), EC 2.7.1.167
   ATP + heptosyl-phospho-heptosyl-heptosyl-kdo2-lipidA -> ADP + proton + phospho-heptosyl-phospho-heptosyl-heptosyl-kdo2-lipidA  (cytosol)
   MetaNetX MNXR69228

12. 3-deoxy-D-manno-octulosonic acid transferase III (LPS core biosynthesis) (MOAT3C), EC 2.4.99.12
   CMP-3-deoxy-D-manno-octulosonate + phospho-heptosyl-phospho-heptosyl-heptosyl-kdo2-lipidA -> CMP + proton + kdo-phospho-heptosyl-phospho-heptosyl-heptosyl-kdo2-lipidA  (cytosol)
   MetaNetX MNXR69478

13. rhamnosyltransferase I (LPS core biosynthesis) (RHAT1), EC 2.4.1.-
   dTDP-L-rhamnose + kdo-phospho-heptosyl-phospho-heptosyl-heptosyl-kdo2-lipidA -> dTDP + proton + inner core oligosaccharide lipid A (E coli)  (cytosol)
   MetaNetX MNXR94267

14. glucosyltransferase I (LPS core synthesis) (GLCTR1), EC 2.4.1.-
   inner core oligosaccharide lipid A (E coli) + UDPglucose -> glucosyl-inner core oligosaccharide lipid A + proton + UDP  (cytosol)
   MetaNetX MNXR94192

15. galactosyltransferase I (LPS core synthesis) (GALT1), EC 2.4.1.-
   glucosyl-inner core oligosaccharide lipid A + UDPglucose -> galactosyl-glucosyl-inner core oligosaccharide lipid A + proton + UDP  (cytosol)
   MetaNetX MNXR69104

16. glucosyltransferase II (LPS core synthesis) (GLCTR2), EC 2.4.1.-
   galactosyl-glucosyl-inner core oligosaccharide lipid A + UDPglucose -> glucosyl-galactosyl-glucosyl-inner core oligosaccharide lipid A + proton + UDP  (cytosol)
   MetaNetX MNXR69158

17. glucosyltransferase III (LPS core synthesis) (GLCTR3), EC 2.4.1.-
   glucosyl-galactosyl-glucosyl-inner core oligosaccharide lipid A + UDPglucose -> glucosyl-glucosyl-galactosyl-glucosyl-inner core oligosaccharide lipid A + proton + UDP  (cytosol)
   MetaNetX MNXR69159

18. heptosyltransferase IV (LPS core synthesis) (HEPT4), EC 2.4.1.56
   ADP-L-glycero-D-manno-heptose + glucosyl-glucosyl-galactosyl-glucosyl-inner core oligosaccharide lipid A -> ADP + core oligosaccharide lipid A + proton  (cytosol)
   MetaNetX MNXR83109

19. 3-deoxy-D-manno-octulosonic acid transferase (MOAT), EC 2.4.99.12
   CMP-3-deoxy-D-manno-octulosonate + 2,3,23-Tetrakis(beta-hydroxymyristoyl)-D-glucosaminyl-1,6-beta-D-glucosamine 1,4-bisphosphate -> CMP + proton + KDO-lipid IV(A)  (cytosol)
   MetaNetX MNXR3619

20. sedoheptulose 7-phosphate isomerase (reversible) (S7PIr), EC 5.3.1.-
   Sedoheptulose 7-phosphate <-> D-Glycero-D-manno-heptose 7-phosphate  (cytosol)
   MetaNetX MNXR19002

21. D-glycero-D-manno-heptose 7-phosphate kinase (GMHEPK), EC 2.7.1.167, 2.7.7.70
   ATP + D-Glycero-D-manno-heptose 7-phosphate -> ADP + D-Glycero-D-manno-heptose 1,7-bisphosphate + proton  (cytosol)
   MetaNetX MNXR58824

22. D-glycero-D-manno-heptose 1,7-bisphosphate phosphatase (GMHEPPA), EC 3.1.3.82, 3.1.3.83
   D-Glycero-D-manno-heptose 1,7-bisphosphate + Water -> D-Glycero-D-manno-heptose 1-phosphate + hydrogenphosphate  (cytosol)
   MetaNetX MNXR2786

23. D-glycero-D-manno-hepose 1-phosphate adenyltransferase (GMHEPAT), EC 2.7.1.167, 2.7.7.70
   ATP + D-Glycero-D-manno-heptose 1-phosphate + proton -> ADP-D-glycero-D-manno-heptose + Diphosphate  (cytosol)
   MetaNetX MNXR74523

24. ADP-D-glycero-D-manno-heptose epimerase (AGMHE), EC 5.1.3.20
   ADP-D-glycero-D-manno-heptose -> ADP-L-glycero-D-manno-heptose  (cytosol)
   MetaNetX MNXR74422

25. dTDP-4-dehydrorhamnose reductase, reversible (TDPDRRr), EC 1.1.1.133
   dTDP-4-dehydro-6-deoxy-L-mannose(2-) + proton + Nicotinamide adenine dinucleotide phosphate - reduced <-> dTDP-L-rhamnose + Nicotinamide adenine dinucleotide phosphate  (cytosol)
   Genes: ERR2230137.contigs.RAST.CDS.4349 or ERR2230137.contigs.RAST.CDS.3975
   MetaNetX MNXR69950

26. UDP-3-O-acetylglucosamine deacetylase (UHGADA), EC 3.5.1.108
   Water + UDP-3-O-(3-hydroxytetradecanoyl)-N-acetylglucosamine -> Acetate + UDP-3-O-(3-hydroxytetradecanoyl)-D-glucosamine  (cytosol)
   MetaNetX MNXR56025

27. UDP-3-O-(3-hydroxymyristoyl)glucosamine acyltransferase (U23GAAT), EC 2.3.1.191
   (R)-3-Hydroxytetradecanoyl-[acyl-carrier protein] + UDP-3-O-(3-hydroxytetradecanoyl)-D-glucosamine -> acyl carrier protein + proton + UDP-2,3-bis(3-hydroxytetradecanoyl)glucosamine  (cytosol)
   Genes: ERR2230137.contigs.RAST.CDS.3800
   MetaNetX MNXR38093

28. Lipid A disaccaride synthase (LPADSS), EC 2.4.1.182
   2,3-Bis(3-hydroxytetradecanoyl)-beta-D-glucosaminyl 1-phosphate + UDP-2,3-bis(3-hydroxytetradecanoyl)glucosamine -> proton + Lipid A Disaccharide + UDP  (cytosol)
   Genes: ERR2230137.contigs.RAST.CDS.335 or ERR2230137.contigs.RAST.CDS.3093
   MetaNetX MNXR55674

29. Tetraacyldisaccharide 4kinase (TDSK), EC 2.7.1.130
   ATP + Lipid A Disaccharide -> ADP + proton + 2,3,23-Tetrakis(beta-hydroxymyristoyl)-D-glucosaminyl-1,6-beta-D-glucosamine 1,4-bisphosphate  (cytosol)
   Genes: ERR2230137.contigs.RAST.CDS.3226
   MetaNetX MNXR5010

30. UDP-sugar hydrolase (USHD), EC 3.6.1.45
   Water + UDP-2,3-bis(3-hydroxytetradecanoyl)glucosamine -> 2 proton + 2,3-Bis(3-hydroxytetradecanoyl)-beta-D-glucosaminyl 1-phosphate + UMP  (cytosol)
   Genes: ERR2230137.contigs.RAST.CDS.2745
   MetaNetX MNXR5314

Genes: ERR2230137.contigs.RAST.CDS.3463, ERR2230137.contigs.RAST.CDS.3945, ERR2230137.contigs.RAST.CDS.2590, ERR2230137.contigs.RAST.CDS.1931, ERR2230137.contigs.RAST.CDS.335, ERR2230137.contigs.RAST.CDS.3093, ERR2230137.contigs.RAST.CDS.4349, ERR2230137.contigs.RAST.CDS.3975, ERR2230137.contigs.RAST.CDS.3226, ERR2230137.contigs.RAST.CDS.3800, ERR2230137.contigs.RAST.CDS.2745